N(7)-methylguanine-tRNA biosynthesis in Metarhizium robertsii ARSEF 23

Class: tRNA modification. Proteins placed by automatic annotation (unreviewed entries).

Member: tRNA (guanine(46)-N(7))-methyltransferase (EC 2.1.1.33). Genes: TRM8 (MAA_02045, E9EPJ3)
  guanosine(46) in tRNA + S-adenosyl-L-methionine = N(7)-methylguanosine(46) in tRNA + S-adenosyl-L-homocysteine [RHEA:42708]
Other members. Genes: MAA_05695 (E9F096)
